5-methoxycarbonylmethyl-2-thiouridine-tRNA biosynthesis in Vanderwaltozyma polyspora DSM 70294

Class: tRNA modification. Proteins placed by automatic annotation (unreviewed entries).

Member: tRNA carboxymethyluridine synthase (EC 2.3.1.311). Genes: Kpol_1024p28 (A7TLI8)
  uridine(34) in tRNA + acetyl-CoA + S-adenosyl-L-methionine + H2O = 5-(carboxymethyl)uridine(34) in tRNA + 5'-deoxyadenosine + L-methionine + CoA + 2 H(+) [RHEA:61020]
Other members. Genes: Kpol_1050p33 (A7TET0), Kpol_1048p40 (A7TGK2), Kpol_513p13 (A7TMJ9), Kpol_483p13 (A7TQ65)
